Organism: Sphingomonas kaistensis. Proteins placed by automatic annotation (unreviewed entries).

Sub-pathway: L-cysteine from L-serine
Step 2 of 2: cysteine synthase (EC 2.5.1.47). Genes: GGQ97_001747 (A0A7X5Y693)
  O-acetyl-L-serine + hydrogen sulfide = L-cysteine + acetate [RHEA:14829]

Pathway: L-cysteine biosynthesis (amino-acid biosynthesis) in Sphingomonas kaistensis.
